MapMan bin: Coenzyme metabolism > iron-sulfur cluster assembly machinery > plastidial SUF system > transfer phase
Species: Panicum hallii
Database: MapMan bin assignment (PLAZA 5.0)
Identifier: 7.11.1.2
Parent bin: Coenzyme metabolism > iron-sulfur cluster assembly machinery > plastidial SUF system
Child terms with annotated genes: Coenzyme metabolism > iron-sulfur cluster assembly machinery > plastidial SUF system > transfer phase > scaffold protein (SUF-A) (1); Coenzyme metabolism > iron-sulfur cluster assembly machinery > plastidial SUF system > transfer phase > scaffold protein (NFU1/2/3) (4); Coenzyme metabolism > iron-sulfur cluster assembly machinery > plastidial SUF system > transfer phase > scaffold protein (HCF101) (1); Coenzyme metabolism > iron-sulfur cluster assembly machinery > plastidial SUF system > transfer phase > redox-dependent regulator (BolA4) (1); Coenzyme metabolism > iron-sulfur cluster assembly machinery > plastidial SUF system > transfer phase > redox-dependent regulator (BolA2) (1)

Coenzyme metabolism > iron-sulfur cluster assembly machinery > plastidial SUF system > transfer phase > scaffold protein (SUF-A) (1):
- Pahal.4G328300

Coenzyme metabolism > iron-sulfur cluster assembly machinery > plastidial SUF system > transfer phase > scaffold protein (NFU1/2/3) (4):
Pahal.8G050700, Pahal.4G030900, Pahal.9G487400, Pahal.3G046800

Coenzyme metabolism > iron-sulfur cluster assembly machinery > plastidial SUF system > transfer phase > scaffold protein (HCF101) (1):
- Pahal.5G178900

Coenzyme metabolism > iron-sulfur cluster assembly machinery > plastidial SUF system > transfer phase > redox-dependent regulator (BolA4) (1):
Pahal.4G248400

Coenzyme metabolism > iron-sulfur cluster assembly machinery > plastidial SUF system > transfer phase > redox-dependent regulator (BolA2) (1):
- Pahal.5G077900
